MapMan bin: Cell wall organisation > cutin and suberin > cuticular lipid formation
Species: Zostera marina
Database: MapMan bin assignment (PLAZA 5.0)
Identifier: 21.9.1
Parent bin: Cell wall organisation > cutin and suberin
Child terms with annotated genes: Cell wall organisation > cutin and suberin > cuticular lipid formation > fatty acyl omega-hydroxylase (CYP86A) (3); Cell wall organisation > cutin and suberin > cuticular lipid formation > fatty acyl in-chain hydroxylase (1); Cell wall organisation > cutin and suberin > cuticular lipid formation > very-long-chain fatty acyl omega-hydroxylase (CYP86B) (1); Cell wall organisation > cutin and suberin > cuticular lipid formation > omega-hydroxy fatty acyl dehydrogenase (1); Cell wall organisation > cutin and suberin > cuticular lipid formation > monoacylglyceryl ester monomer biosynthesis (4); Cell wall organisation > cutin and suberin > cuticular lipid formation > acyl-reduction pathway (10); Cell wall organisation > cutin and suberin > cuticular lipid formation > alkane-forming pathway (8)

Cell wall organisation > cutin and suberin > cuticular lipid formation > fatty acyl omega-hydroxylase (CYP86A) (3):
Zosma02g00300, Zosma03g26730, Zosma05g26400

Cell wall organisation > cutin and suberin > cuticular lipid formation > fatty acyl in-chain hydroxylase (1):
- Zosma04g17240

Cell wall organisation > cutin and suberin > cuticular lipid formation > very-long-chain fatty acyl omega-hydroxylase (CYP86B) (1):
Zosma05g34150

Cell wall organisation > cutin and suberin > cuticular lipid formation > omega-hydroxy fatty acyl dehydrogenase (1):
Zosma05g00870

Cell wall organisation > cutin and suberin > cuticular lipid formation > monoacylglyceryl ester monomer biosynthesis (4):
Zosma03g20600, Zosma01g25460, Zosma02g00290, Zosma01g40870

Cell wall organisation > cutin and suberin > cuticular lipid formation > acyl-reduction pathway (10):
Zosma05g12060, Zosma02g07160, Zosma05g31310, Zosma01g32720, Zosma01g02290, Zosma04g17260, Zosma04g24330, Zosma05g06850, Zosma01g01590, Zosma05g12040

Cell wall organisation > cutin and suberin > cuticular lipid formation > alkane-forming pathway (8):
Zosma01g38420, Zosma02g09630, Zosma02g24260, Zosma03g05150, Zosma03g16090, Zosma03g26160, Zosma04g01780, Zosma05g33290
